Transport, extracellular in Enterococcus flavescens ERR2221403 (part 2 of 2)
Subsystem of AGORA2 Enterococcus flavescens ERR2221403, a genome-scale metabolic model of Enterococcus flavescens ERR2221403, version 2.01. It holds 132 reactions and 214 genes.

- ATP [cytosol] + Glycylproline [extracellular space] + H2O [cytosol] → ADP [cytosol] + Glycylproline [cytosol] + H+ [cytosol] + phosphate [cytosol]. Glycyl-L-proline transport via ABC system, encoded by (ERR2221403.contigs.RAST.CDS.2764 or ERR2221403.contigs.RAST.CDS.831 or ERR2221403.contigs.RAST.CDS.3196) or (ERR2221403.contigs.RAST.CDS.3194 or ERR2221403.contigs.RAST.CDS.829) or (ERR2221403.contigs.RAST.CDS.3197 or ERR2221403.contigs.RAST.CDS.830) or (ERR2221403.contigs.RAST.CDS.3478 or ERR2221403.contigs.RAST.CDS.3496 or ERR2221403.contigs.RAST.CDS.826 or ERR2221403.contigs.RAST.CDS.1619 or ERR2221403.contigs.RAST.CDS.2768 or ERR2221403.contigs.RAST.CDS.1492 or ERR2221403.contigs.RAST.CDS.3193 or ERR2221403.contigs.RAST.CDS.2650).
- ATP [cytosol] + Glycyl-L-tyrosine [extracellular space] + H2O [cytosol] → ADP [cytosol] + Glycyl-L-tyrosine [cytosol] + H+ [cytosol] + phosphate [cytosol]. Glycyl-L-tyrosine transport via ABC system, encoded by (ERR2221403.contigs.RAST.CDS.831 or ERR2221403.contigs.RAST.CDS.2764 or ERR2221403.contigs.RAST.CDS.3196) or (ERR2221403.contigs.RAST.CDS.829 or ERR2221403.contigs.RAST.CDS.3194) or (ERR2221403.contigs.RAST.CDS.830 or ERR2221403.contigs.RAST.CDS.3197) or (ERR2221403.contigs.RAST.CDS.3496 or ERR2221403.contigs.RAST.CDS.3478 or ERR2221403.contigs.RAST.CDS.1619 or ERR2221403.contigs.RAST.CDS.826 or ERR2221403.contigs.RAST.CDS.3193 or ERR2221403.contigs.RAST.CDS.2768 or ERR2221403.contigs.RAST.CDS.1492 or ERR2221403.contigs.RAST.CDS.2650).
- H2O [extracellular space] ⇌ H2O [cytosol]. H2O Transport via Diffusion, no gene assigned.
- Hydrogen sulfide [extracellular space] ⇌ Hydrogen sulfide [cytosol]. h2s transport (diffusion), no gene assigned.
- ATP [cytosol] + H2O [cytosol] + Protoheme [extracellular space] → ADP [cytosol] + H+ [cytosol] + Protoheme [cytosol] + phosphate [cytosol]. Heme transport via ABC system (EC 3.6.3.41), no gene assigned.
- ATP [cytosol] + H2O [cytosol] + Hg2+ [cytosol] → ADP [cytosol] + H+ [cytosol] + Hg2+ [extracellular space] + phosphate [cytosol]. Mercury (Hg+2) ABC transporter, encoded by ERR2221403.contigs.RAST.CDS.417 or ERR2221403.contigs.RAST.CDS.1582 or ERR2221403.contigs.RAST.CDS.303 or ERR2221403.contigs.RAST.CDS.110 or ERR2221403.contigs.RAST.CDS.1984 or ERR2221403.contigs.RAST.CDS.112 or ERR2221403.contigs.RAST.CDS.1365 or ERR2221403.contigs.RAST.CDS.149 or ERR2221403.contigs.RAST.CDS.3333 or ERR2221403.contigs.RAST.CDS.127.
- Hypoxanthine [extracellular space] ⇌ Hypoxanthine [cytosol]. Hypoxanthine Transport, encoded by ERR2221403.contigs.RAST.CDS.3413 or ERR2221403.contigs.RAST.CDS.1663.
- ATP [cytosol] + H2O [cytosol] + L-isoleucine [extracellular space] → ADP [cytosol] + H+ [cytosol] + L-isoleucine [cytosol] + phosphate [cytosol]. L-isoleucine transport via ABC system, encoded by ERR2221403.contigs.RAST.CDS.3538 or ERR2221403.contigs.RAST.CDS.3542 or ERR2221403.contigs.RAST.CDS.3540 or ERR2221403.contigs.RAST.CDS.3539 or ERR2221403.contigs.RAST.CDS.3541.
- H+ [extracellular space] + L-isoleucine [extracellular space] ⇌ H+ [cytosol] + L-isoleucine [cytosol]. L-isoleucine reversible transport via proton symport, encoded by ERR2221403.contigs.RAST.CDS.3119.
- Lactose [extracellular space] + Phosphoenolpyruvate [cytosol] → Lactose 6-phosphate [cytosol] + Pyruvate [cytosol]. Lactose transport via PEP:Pyr PTS (EC 2.8.3.1), encoded by (ERR2221403.contigs.RAST.CDS.1741 or ERR2221403.contigs.RAST.CDS.262) or (ERR2221403.contigs.RAST.CDS.1740 or ERR2221403.contigs.RAST.CDS.263) or (ERR2221403.contigs.RAST.CDS.262 or ERR2221403.contigs.RAST.CDS.1741).
- ATP [cytosol] + H2O [cytosol] + Lactose [extracellular space] → ADP [cytosol] + H+ [cytosol] + Lactose [cytosol] + phosphate [cytosol]. lactose transport via ABC system (import), encoded by (ERR2221403.contigs.RAST.CDS.2830 or ERR2221403.contigs.RAST.CDS.1929) and ERR2221403.contigs.RAST.CDS.1928 and unknown gene.
- ATP [cytosol] + H2O [cytosol] + L-leucine [extracellular space] → ADP [cytosol] + H+ [cytosol] + L-leucine [cytosol] + phosphate [cytosol]. L-leucine transport via ABC system, encoded by ERR2221403.contigs.RAST.CDS.3538 or ERR2221403.contigs.RAST.CDS.3542 or ERR2221403.contigs.RAST.CDS.3540 or ERR2221403.contigs.RAST.CDS.3539 or ERR2221403.contigs.RAST.CDS.3541.
- H+ [extracellular space] + L-leucine [extracellular space] ⇌ H+ [cytosol] + L-leucine [cytosol]. L-leucine reversible transport via proton symport, encoded by ERR2221403.contigs.RAST.CDS.3119.
- H+ [extracellular space] + L-lactate [extracellular space] ⇌ H+ [cytosol] + L-lactate [cytosol]. L-Lactate Reversible Transport via Proton Symport, no gene assigned.
- ATP [cytosol] + H2O [cytosol] + Maltohexaose [extracellular space] → ADP [cytosol] + H+ [cytosol] + Maltohexaose [cytosol] + phosphate [cytosol]. maltohexaose transport via ABC system, encoded by (ERR2221403.contigs.RAST.CDS.2787 or ERR2221403.contigs.RAST.CDS.3459 or ERR2221403.contigs.RAST.CDS.1532) or (ERR2221403.contigs.RAST.CDS.2786 or ERR2221403.contigs.RAST.CDS.1533 or ERR2221403.contigs.RAST.CDS.20) or (ERR2221403.contigs.RAST.CDS.1531 or ERR2221403.contigs.RAST.CDS.2788).
- ATP [cytosol] + H2O [cytosol] + maltotriose [extracellular space] → ADP [cytosol] + H+ [cytosol] + maltotriose [cytosol] + phosphate [cytosol]. Maltotriose transport via ABC system (EC 3.6.3), encoded by unknown gene and (ERR2221403.contigs.RAST.CDS.20 or ERR2221403.contigs.RAST.CDS.1533 or ERR2221403.contigs.RAST.CDS.2786) and (ERR2221403.contigs.RAST.CDS.1532 or ERR2221403.contigs.RAST.CDS.2787 or ERR2221403.contigs.RAST.CDS.3459) and (ERR2221403.contigs.RAST.CDS.2788 or ERR2221403.contigs.RAST.CDS.1531).
- ATP [cytosol] + H2O [cytosol] + Maltose [extracellular space] → ADP [cytosol] + H+ [cytosol] + Maltose [cytosol] + phosphate [cytosol]. maltose transport via ABC system (EC 3.6.3.19), encoded by (ERR2221403.contigs.RAST.CDS.2800 and ERR2221403.contigs.RAST.CDS.2802 and ERR2221403.contigs.RAST.CDS.2801) or ERR2221403.contigs.RAST.CDS.3054 or ((ERR2221403.contigs.RAST.CDS.1929 or ERR2221403.contigs.RAST.CDS.2830) and ERR2221403.contigs.RAST.CDS.1928 and unknown gene) or ((ERR2221403.contigs.RAST.CDS.1531 or ERR2221403.contigs.RAST.CDS.2788) and (ERR2221403.contigs.RAST.CDS.2786 or ERR2221403.contigs.RAST.CDS.20 or ERR2221403.contigs.RAST.CDS.1533) and (ERR2221403.contigs.RAST.CDS.3459 or ERR2221403.contigs.RAST.CDS.2787 or ERR2221403.contigs.RAST.CDS.1532)).
- Maltose [extracellular space] + Phosphoenolpyruvate [cytosol] → Maltose 6-phosphate [cytosol] + Pyruvate [cytosol]. maltose transport via PEP:Pyr PTS, encoded by (ERR2221403.contigs.RAST.CDS.1809 or ERR2221403.contigs.RAST.CDS.2283 or ERR2221403.contigs.RAST.CDS.763) and unknown gene and ERR2221403.contigs.RAST.CDS.2440 and (ERR2221403.contigs.RAST.CDS.2283 or ERR2221403.contigs.RAST.CDS.1809 or ERR2221403.contigs.RAST.CDS.763).
- D-Mannose [extracellular space] + Phosphoenolpyruvate [cytosol] → D-Mannose 6-phosphate [cytosol] + Pyruvate [cytosol]. D-mannose transport via PEP:Pyr PTS, encoded by (ERR2221403.contigs.RAST.CDS.2905 or ERR2221403.contigs.RAST.CDS.1096 or ERR2221403.contigs.RAST.CDS.2557) or (unknown gene and (ERR2221403.contigs.RAST.CDS.2558 or ERR2221403.contigs.RAST.CDS.1097 or ERR2221403.contigs.RAST.CDS.2906) and ERR2221403.contigs.RAST.CDS.2440 and (ERR2221403.contigs.RAST.CDS.2559 or ERR2221403.contigs.RAST.CDS.1099 or ERR2221403.contigs.RAST.CDS.1946 or ERR2221403.contigs.RAST.CDS.1945) and (ERR2221403.contigs.RAST.CDS.1945 or ERR2221403.contigs.RAST.CDS.2560 or ERR2221403.contigs.RAST.CDS.1098 or ERR2221403.contigs.RAST.CDS.2559 or ERR2221403.contigs.RAST.CDS.1946 or ERR2221403.contigs.RAST.CDS.2907)).
- ATP [cytosol] + H2O [cytosol] + L-methionyl-L-alanine [extracellular space] → ADP [cytosol] + H+ [cytosol] + L-methionyl-L-alanine [cytosol] + phosphate [cytosol]. L-methionyl-L-alanine transport via ABC system, encoded by (ERR2221403.contigs.RAST.CDS.2764 or ERR2221403.contigs.RAST.CDS.831 or ERR2221403.contigs.RAST.CDS.3196) or (ERR2221403.contigs.RAST.CDS.3194 or ERR2221403.contigs.RAST.CDS.829) or (ERR2221403.contigs.RAST.CDS.3197 or ERR2221403.contigs.RAST.CDS.830) or (ERR2221403.contigs.RAST.CDS.2650 or ERR2221403.contigs.RAST.CDS.3193 or ERR2221403.contigs.RAST.CDS.1492 or ERR2221403.contigs.RAST.CDS.2768 or ERR2221403.contigs.RAST.CDS.1619 or ERR2221403.contigs.RAST.CDS.826 or ERR2221403.contigs.RAST.CDS.3478 or ERR2221403.contigs.RAST.CDS.3496).
- ATP [cytosol] + H2O [cytosol] + D-Methionine [extracellular space] → ADP [cytosol] + H+ [cytosol] + D-Methionine [cytosol] + phosphate [cytosol]. D-methionine transport via ABC system, encoded by (ERR2221403.contigs.RAST.CDS.1734 or ERR2221403.contigs.RAST.CDS.3102 or ERR2221403.contigs.RAST.CDS.797 or ERR2221403.contigs.RAST.CDS.2460) and (ERR2221403.contigs.RAST.CDS.3491 or ERR2221403.contigs.RAST.CDS.2459 or ERR2221403.contigs.RAST.CDS.2769 or ERR2221403.contigs.RAST.CDS.3101 or ERR2221403.contigs.RAST.CDS.798 or ERR2221403.contigs.RAST.CDS.3164 or ERR2221403.contigs.RAST.CDS.1732) and unknown gene.
- ATP [cytosol] + H2O [cytosol] + L-Methionine Sulfoxide [extracellular space] → ADP [cytosol] + H+ [cytosol] + L-Methionine Sulfoxide [cytosol] + phosphate [cytosol]. L-methionine S-oxide transport via ABC system, encoded by (ERR2221403.contigs.RAST.CDS.1732 or ERR2221403.contigs.RAST.CDS.3164 or ERR2221403.contigs.RAST.CDS.2459 or ERR2221403.contigs.RAST.CDS.3491 or ERR2221403.contigs.RAST.CDS.798 or ERR2221403.contigs.RAST.CDS.3101 or ERR2221403.contigs.RAST.CDS.2769) and (ERR2221403.contigs.RAST.CDS.2460 or ERR2221403.contigs.RAST.CDS.1734 or ERR2221403.contigs.RAST.CDS.3102 or ERR2221403.contigs.RAST.CDS.797) and unknown gene.
- ATP [cytosol] + H2O [cytosol] + L-methionine-R-sulfoxide [extracellular space] → ADP [cytosol] + H+ [cytosol] + L-methionine-R-sulfoxide [cytosol] + phosphate [cytosol]. L-methionine R-oxide transport via ABC system, encoded by (ERR2221403.contigs.RAST.CDS.3102 or ERR2221403.contigs.RAST.CDS.1734 or ERR2221403.contigs.RAST.CDS.797 or ERR2221403.contigs.RAST.CDS.2460) and (ERR2221403.contigs.RAST.CDS.1732 or ERR2221403.contigs.RAST.CDS.3164 or ERR2221403.contigs.RAST.CDS.798 or ERR2221403.contigs.RAST.CDS.3101 or ERR2221403.contigs.RAST.CDS.2769 or ERR2221403.contigs.RAST.CDS.2459 or ERR2221403.contigs.RAST.CDS.3491) and unknown gene.
- ATP [cytosol] + H2O [cytosol] + L-methionine [extracellular space] → ADP [cytosol] + H+ [cytosol] + L-methionine [cytosol] + phosphate [cytosol]. L-methionine transport via ABC system, encoded by (ERR2221403.contigs.RAST.CDS.3164 or ERR2221403.contigs.RAST.CDS.1732 or ERR2221403.contigs.RAST.CDS.2769 or ERR2221403.contigs.RAST.CDS.3101 or ERR2221403.contigs.RAST.CDS.798 or ERR2221403.contigs.RAST.CDS.3491 or ERR2221403.contigs.RAST.CDS.2459) and (ERR2221403.contigs.RAST.CDS.797 or ERR2221403.contigs.RAST.CDS.1734 or ERR2221403.contigs.RAST.CDS.3102 or ERR2221403.contigs.RAST.CDS.2460) and unknown gene.
- ATP [cytosol] + H2O [cytosol] + magnesium [extracellular space] → ADP [cytosol] + H+ [cytosol] + magnesium [cytosol] + phosphate [cytosol]. magnesium transport via ABC system (EC 3.6.3.2), no gene assigned.
- D-Mannitol [extracellular space] + Phosphoenolpyruvate [cytosol] → D-Mannitol 1-phosphate [cytosol] + Pyruvate [cytosol]. mannitol transport via PEP:Pyr PTS, encoded by unknown gene and (ERR2221403.contigs.RAST.CDS.506 or ERR2221403.contigs.RAST.CDS.509) and (ERR2221403.contigs.RAST.CDS.509 or ERR2221403.contigs.RAST.CDS.506) and (ERR2221403.contigs.RAST.CDS.3467 or ERR2221403.contigs.RAST.CDS.507 or ERR2221403.contigs.RAST.CDS.505 or ERR2221403.contigs.RAST.CDS.3422) and ERR2221403.contigs.RAST.CDS.2440.
- ATP [cytosol] + H2O [cytosol] + Mn2+ [extracellular space] → ADP [cytosol] + H+ [cytosol] + Mn2+ [cytosol] + phosphate [cytosol]. manganese transport via ABC system (EC 3.6.3.35), encoded by unknown gene and ERR2221403.contigs.RAST.CDS.2782 and unknown gene and ERR2221403.contigs.RAST.CDS.2781.
- H+ [extracellular space] + Mn2+ [extracellular space] → H+ [cytosol] + Mn2+ [cytosol]. manganese transport in via proton symport, encoded by ERR2221403.contigs.RAST.CDS.302 or ERR2221403.contigs.RAST.CDS.1715.
- H+ [cytosol] + Nicotinate [cytosol] ⇌ H+ [extracellular space] + Nicotinate [extracellular space]. Nicotinic acid transport by proton symport reversible, no gene assigned.
- H+ [extracellular space] + Sodium [cytosol] ⇌ H+ [cytosol] + Sodium [extracellular space]. Sodium Proton Antiporter (H:Na Is 1:1), encoded by (ERR2221403.contigs.RAST.CDS.3509 or ERR2221403.contigs.RAST.CDS.2125) or (unknown gene and (ERR2221403.contigs.RAST.CDS.3509 or ERR2221403.contigs.RAST.CDS.2125)).
- Ammonium [extracellular space] ⇌ Ammonium [cytosol]. Transport of Ammonium ion (EC 3.2.1.18), no gene assigned.
- H+ [extracellular space] + Nitrite [extracellular space] ⇌ H+ [cytosol] + Nitrite [cytosol]. nitrite transport in via proton symport, reversible, encoded by ERR2221403.contigs.RAST.CDS.3168.
- O2 [extracellular space] → O2 [cytosol]. O2 transport in via diffusion, no gene assigned.
- H+ [extracellular space] + octadecanoate (n-C18:0) [extracellular space] → H+ [cytosol] + octadecanoate (n-C18:0) [cytosol]. Octadecanoate transport via proton symport, no gene assigned.
- ATP [cytosol] + H2O [cytosol] + Lead [cytosol] → ADP [cytosol] + H+ [cytosol] + Lead [extracellular space] + phosphate [cytosol]. Lead (Pb+2) ABC transporter, encoded by ERR2221403.contigs.RAST.CDS.3333 or ERR2221403.contigs.RAST.CDS.127 or ERR2221403.contigs.RAST.CDS.149 or ERR2221403.contigs.RAST.CDS.1984 or ERR2221403.contigs.RAST.CDS.112 or ERR2221403.contigs.RAST.CDS.1365 or ERR2221403.contigs.RAST.CDS.303 or ERR2221403.contigs.RAST.CDS.110 or ERR2221403.contigs.RAST.CDS.1582 or ERR2221403.contigs.RAST.CDS.417.
- H+ [extracellular space] + L-phenylalanine [extracellular space] ⇌ H+ [cytosol] + L-phenylalanine [cytosol]. L-phenylalanine reversible transport via proton symport, no gene assigned.
- ATP [cytosol] + H2O [cytosol] + phosphate [extracellular space] → ADP [cytosol] + H+ [cytosol] + 2 phosphate [cytosol]. phosphate transport via ABC system (EC 3.6.3.27), encoded by ERR2221403.contigs.RAST.CDS.2540 and ERR2221403.contigs.RAST.CDS.2539 and (ERR2221403.contigs.RAST.CDS.2541 or ERR2221403.contigs.RAST.CDS.1586) and (ERR2221403.contigs.RAST.CDS.2537 or ERR2221403.contigs.RAST.CDS.2538).
- H+ [extracellular space] + phosphate [extracellular space] ⇌ H+ [cytosol] + phosphate [cytosol]. Transport of Orthophosphate (EC 3.2.1.18), encoded by ERR2221403.contigs.RAST.CDS.2412.
- Sodium [extracellular space] + (R)-Pantothenate [extracellular space] → Sodium [cytosol] + (R)-Pantothenate [cytosol]. Pantothenate sodium symporter, no gene assigned.
- H+ [cytosol] + Diphosphate [cytosol] → H+ [extracellular space] + Diphosphate [extracellular space]. Diphosphate export via proton symport, encoded by ERR2221403.contigs.RAST.CDS.2412.
- ATP [cytosol] + H2O [cytosol] + L-proline [extracellular space] → ADP [cytosol] + H+ [cytosol] + phosphate [cytosol] + L-proline [cytosol]. L-proline transport via ABC system, encoded by ERR2221403.contigs.RAST.CDS.977 or ERR2221403.contigs.RAST.CDS.976.
- ATP [cytosol] + H2O [cytosol] + Putrescine [extracellular space] → ADP [cytosol] + H+ [cytosol] + phosphate [cytosol] + Putrescine [cytosol]. Putrescine-ABC transport (EC 3.6.3.31), encoded by ERR2221403.contigs.RAST.CDS.1915 and unknown gene and ERR2221403.contigs.RAST.CDS.1916 and unknown genes and (ERR2221403.contigs.RAST.CDS.1917 or ERR2221403.contigs.RAST.CDS.3484) and (ERR2221403.contigs.RAST.CDS.1914 or ERR2221403.contigs.RAST.CDS.19).
- ATP [cytosol] + H2O [cytosol] + Ubiquinone-8 [extracellular space] → ADP [cytosol] + H+ [cytosol] + phosphate [cytosol] + Ubiquinone-8 [cytosol]. Ubiquinone-8 uptake via ABC transporter, no gene assigned.
- H+ [extracellular space] + Riboflavin [extracellular space] ⇌ H+ [cytosol] + Riboflavin [cytosol]. riboflavin transport in via proton symport reversible, encoded by ERR2221403.contigs.RAST.CDS.2008.
- H+ [extracellular space] + L-Rhamnose [extracellular space] ⇌ H+ [cytosol] + L-Rhamnose [cytosol]. L-rhamnose transport via proton symport, no gene assigned.
- Phosphoenolpyruvate [cytosol] + Salicin [extracellular space] → Pyruvate [cytosol] + Salicin 6-phosphate [cytosol]. salicin transport via PEP:Pyr PTS, encoded by ERR2221403.contigs.RAST.CDS.2440 and (ERR2221403.contigs.RAST.CDS.2605 or ERR2221403.contigs.RAST.CDS.2498 or ERR2221403.contigs.RAST.CDS.1208 or ERR2221403.contigs.RAST.CDS.1839 or ERR2221403.contigs.RAST.CDS.1495 or ERR2221403.contigs.RAST.CDS.1878 or ERR2221403.contigs.RAST.CDS.2843 or ERR2221403.contigs.RAST.CDS.1113 or ERR2221403.contigs.RAST.CDS.2647) and unknown gene and (ERR2221403.contigs.RAST.CDS.1878 or ERR2221403.contigs.RAST.CDS.1495 or ERR2221403.contigs.RAST.CDS.2843 or ERR2221403.contigs.RAST.CDS.1208 or ERR2221403.contigs.RAST.CDS.1839 or ERR2221403.contigs.RAST.CDS.1113 or ERR2221403.contigs.RAST.CDS.2647 or ERR2221403.contigs.RAST.CDS.2498 or ERR2221403.contigs.RAST.CDS.2605) and (ERR2221403.contigs.RAST.CDS.1113 or ERR2221403.contigs.RAST.CDS.2647 or ERR2221403.contigs.RAST.CDS.1495 or ERR2221403.contigs.RAST.CDS.1878 or ERR2221403.contigs.RAST.CDS.2843 or ERR2221403.contigs.RAST.CDS.1208 or ERR2221403.contigs.RAST.CDS.1839 or ERR2221403.contigs.RAST.CDS.2498 or ERR2221403.contigs.RAST.CDS.2605).
- Phosphoenolpyruvate [cytosol] + D-glucitol [extracellular space] → Pyruvate [cytosol] + D-Sorbitol 6-phosphate [cytosol]. D sorbitol transport via PEPPyr PTS, encoded by unknown genes and ERR2221403.contigs.RAST.CDS.159 and ERR2221403.contigs.RAST.CDS.2440.
- H+ [extracellular space] + L-serine [extracellular space] ⇌ H+ [cytosol] + L-serine [cytosol]. L-serine reversible transport via proton symport, no gene assigned.
- ATP [cytosol] + H2O [cytosol] + Siroheme [extracellular space] → ADP [cytosol] + H+ [cytosol] + phosphate [cytosol] + Siroheme [cytosol]. Siroheme transport via ABC system, no gene assigned.
- H+ [extracellular space] + sulfate [extracellular space] ⇌ H+ [cytosol] + sulfate [cytosol]. sulfate transport in via proton symport, no gene assigned.
- ATP [cytosol] + H2O [cytosol] + Spermidine [extracellular space] → ADP [cytosol] + H+ [cytosol] + phosphate [cytosol] + Spermidine [cytosol]. spermidine transport via ABC system (EC 3.6.3.31), encoded by (ERR2221403.contigs.RAST.CDS.1917 or ERR2221403.contigs.RAST.CDS.3484) and (ERR2221403.contigs.RAST.CDS.19 or ERR2221403.contigs.RAST.CDS.1914) and unknown gene and ERR2221403.contigs.RAST.CDS.1915 and ERR2221403.contigs.RAST.CDS.1916 and unknown genes.
- ATP [cytosol] + H2O [cytosol] + Stachyose [extracellular space] → ADP [cytosol] + H+ [cytosol] + phosphate [cytosol] + Stachyose [cytosol]. stachyose transport via ABC system (import), no gene assigned.
- H+ [extracellular space] + Succinate [extracellular space] ⇌ H+ [cytosol] + Succinate [cytosol]. succinate transport via proton symport, no gene assigned.
- Phosphoenolpyruvate [cytosol] + Sucrose [extracellular space] → Pyruvate [cytosol] + Sucrose 6-phosphate [cytosol]. sucrose transport via PEP:Pyr PTS (EC 2.7.1.69), encoded by (ERR2221403.contigs.RAST.CDS.3095 or ERR2221403.contigs.RAST.CDS.3411 or ERR2221403.contigs.RAST.CDS.3096) and unknown gene and (ERR2221403.contigs.RAST.CDS.3411 or ERR2221403.contigs.RAST.CDS.3095 or ERR2221403.contigs.RAST.CDS.3096) and ERR2221403.contigs.RAST.CDS.2440.
- ATP [cytosol] + H2O [cytosol] + Taurine [extracellular space] → ADP [cytosol] + H+ [cytosol] + phosphate [cytosol] + Taurine [cytosol]. taurine transport via ABC system (EC 3.6.3.36), encoded by ERR2221403.contigs.RAST.CDS.2847.
- ATP [cytosol] + H2O [cytosol] + Thiamin [extracellular space] → ADP [cytosol] + H+ [cytosol] + phosphate [cytosol] + Thiamin [cytosol]. thiamine transport via ABC system, encoded by ERR2221403.contigs.RAST.CDS.2268 and ERR2221403.contigs.RAST.CDS.2266 and ERR2221403.contigs.RAST.CDS.2265.
- Phosphoenolpyruvate [cytosol] + Trehalose [extracellular space] → Pyruvate [cytosol] + alpha,alpha-Trehalose 6-phosphate [cytosol]. trehalose transport via PEP:Pyr PTS (EC 2.7.1.69), encoded by ERR2221403.contigs.RAST.CDS.591 and ERR2221403.contigs.RAST.CDS.591 and ERR2221403.contigs.RAST.CDS.2440 and unknown gene.
- H+ [extracellular space] + tetradecanoate (n-C14:0) [extracellular space] → H+ [cytosol] + tetradecanoate (n-C14:0) [cytosol]. Tetradecanoate transport via proton symport, no gene assigned.
- H+ [extracellular space] + L-tyrosine [extracellular space] ⇌ H+ [cytosol] + L-tyrosine [cytosol]. L-tyrosine reversible transport via proton symport, no gene assigned.
- H+ [extracellular space] + uracil [extracellular space] → H+ [cytosol] + uracil [cytosol]. uracil transport in via proton symport, encoded by ERR2221403.contigs.RAST.CDS.1438.
- Urea [extracellular space] ⇌ Urea [cytosol]. Urea Transport via Facilitate Diffusion, encoded by ERR2221403.contigs.RAST.CDS.1487.
- ATP [cytosol] + H2O [cytosol] + L-valine [extracellular space] → ADP [cytosol] + H+ [cytosol] + phosphate [cytosol] + L-valine [cytosol]. L-valine transport via ABC system, encoded by ERR2221403.contigs.RAST.CDS.3538 or ERR2221403.contigs.RAST.CDS.3542 or ERR2221403.contigs.RAST.CDS.3540 or ERR2221403.contigs.RAST.CDS.3539 or ERR2221403.contigs.RAST.CDS.3541.
- H+ [extracellular space] + L-valine [extracellular space] ⇌ H+ [cytosol] + L-valine [cytosol]. L-valine reversible transport via proton symport, encoded by ERR2221403.contigs.RAST.CDS.3119.
- H+ [extracellular space] + Xanthine [extracellular space] → H+ [cytosol] + Xanthine [cytosol]. xanthine transport in via proton symport, encoded by ERR2221403.contigs.RAST.CDS.2334 or ERR2221403.contigs.RAST.CDS.1861.
- aldehydo-D-xylose [extracellular space] ⇌ aldehydo-D-xylose [cytosol]. D-Xylose Reversible Transport, encoded by ERR2221403.contigs.RAST.CDS.1300.
- ATP [cytosol] + H2O [cytosol] + Zinc [extracellular space] → ADP [cytosol] + H+ [cytosol] + phosphate [cytosol] + Zinc [cytosol]. zinc transport via ABC system (EC 3.6.3.5), encoded by ERR2221403.contigs.RAST.CDS.493 and ERR2221403.contigs.RAST.CDS.491 and ERR2221403.contigs.RAST.CDS.492.
- L-glutamate [extracellular space] + Sodium [extracellular space] → L-glutamate [cytosol] + Sodium [cytosol]. Major Facilitator (Mfs) Tcdb:2.A.18.6.3, encoded by ERR2221403.contigs.RAST.CDS.3502.
- L-arginine [extracellular space] + Ornithine [cytosol] ⇌ L-arginine [cytosol] + Ornithine [extracellular space]. Y+Lat2 Utilized Transport, encoded by ERR2221403.contigs.RAST.CDS.91.
- Chloride [extracellular space] ⇌ Chloride [cytosol]. Major Facilitator(MFS) TCDB:2.A.1.14.6, encoded by ERR2221403.contigs.RAST.CDS.2174.
- ATP [cytosol] + Cu2+ [extracellular space] + H2O [cytosol] → ADP [cytosol] + Cu2+ [cytosol] + H+ [cytosol] + phosphate [cytosol]. Copper transport via ABC system (EC 3.6.3.4), encoded by ERR2221403.contigs.RAST.CDS.149 or ERR2221403.contigs.RAST.CDS.3333 or ERR2221403.contigs.RAST.CDS.127 or ERR2221403.contigs.RAST.CDS.112 or ERR2221403.contigs.RAST.CDS.1984 or ERR2221403.contigs.RAST.CDS.1365 or ERR2221403.contigs.RAST.CDS.249 or ERR2221403.contigs.RAST.CDS.1582 or ERR2221403.contigs.RAST.CDS.303 or ERR2221403.contigs.RAST.CDS.110 or ERR2221403.contigs.RAST.CDS.417.
- ATP [cytosol] + Cu2+ [cytosol] + H2O [cytosol] → ADP [cytosol] + Cu2+ [extracellular space] + H+ [cytosol] + phosphate [cytosol]. Copper export via ATPase (EC 3.6.3, 3.6.3.4), encoded by ERR2221403.contigs.RAST.CDS.1365 or ERR2221403.contigs.RAST.CDS.112 or ERR2221403.contigs.RAST.CDS.1984 or ERR2221403.contigs.RAST.CDS.149 or ERR2221403.contigs.RAST.CDS.127 or ERR2221403.contigs.RAST.CDS.3333 or ERR2221403.contigs.RAST.CDS.417 or ERR2221403.contigs.RAST.CDS.1582 or ERR2221403.contigs.RAST.CDS.249 or ERR2221403.contigs.RAST.CDS.110 or ERR2221403.contigs.RAST.CDS.303.
- ATP [cytosol] + H2O [cytosol] + potassium [extracellular space] → ADP [cytosol] + H+ [extracellular space] + potassium [cytosol] + phosphate [cytosol]. H+/K+ Gastric/Non-Gastric P-ATPase And ABC ATPase (EC 3.6.3.10, 3.6.3.12), encoded by ERR2221403.contigs.RAST.CDS.2668 or ERR2221403.contigs.RAST.CDS.2669 or ERR2221403.contigs.RAST.CDS.2667.
- potassium [extracellular space] ⇌ potassium [cytosol]. potassium transport via uniport reversible (facilitated diffusion), no gene assigned.
- H+ [extracellular space] + potassium [cytosol] → H+ [cytosol] + potassium [extracellular space]. potassium proton antiporter irreversible, encoded by (ERR2221403.contigs.RAST.CDS.2735 or ERR2221403.contigs.RAST.CDS.771) or ERR2221403.contigs.RAST.CDS.2111.